EMBL GEMs Carnobacterium mobile DSM 4848 MT37L: Glycerophospholipid metabolism
Organism: Carnobacterium mobile DSM 4848 MT37L
113 reactions and 9 genes.
The model file names no subsystems; reactions are grouped by the subsystem or pathway that their identifiers have in BiGG, VMH, KEGG or MetaCyc, so a group may be only a fragment of its pathway.

1. Acyl-(acyl carrier protein):phosphate acyltransferase (C12:0)
   Dodecanoyl-ACP (n-C12:0ACP) + H+ + Phosphate => Acyl carrier protein + Dodecanoly-phosphate (n-C12:0)  (cytosol)
   Genes: WP_035028481.1

2. Acyl-phosphate:glycerol-3-phosphate acyltransferase (C12:0)
   Dodecanoly-phosphate (n-C12:0) + Glycerol 3-phosphate => 1-dodecanoyl-sn-glycerol 3-phosphate + H+ + Phosphate  (cytosol)
   Genes: WP_084683620.1

3. 1-tetradecanoyl-sn-glycerol 3-phosphate O-acyltransferase (n-C12:0), EC 2.3.1.51
   1-dodecanoyl-sn-glycerol 3-phosphate + Dodecanoyl-ACP (n-C12:0ACP) => Acyl carrier protein + 1,2-didodecanoyl-sn-glycerol 3-phosphate  (cytosol)

4. CDP-diacylglycerol synthetase (n-C12:0), EC 2.7.7.41
   CTP + H+ + 1,2-didodecanoyl-sn-glycerol 3-phosphate => CDP-1,2-didodecanoylglycerol + Diphosphate  (cytosol)
   Genes: WP_035029133.1

5. Phosphatidylglycerol synthase (n-C12:0), EC 2.7.8.5
   CDP-1,2-didodecanoylglycerol + Glycerol 3-phosphate => CMP + H+ + Phosphatidylglycerophosphate (didodecanoyl, n-C12:0)  (cytosol)
   Genes: WP_035027835.1

6. Phosphatidylglycerol phosphate phosphatase (n-C14:0), EC 3.1.3.27
   H2O + Phosphatidylglycerophosphate (didodecanoyl, n-C12:0) => Phosphatidylglycerol (didodecanoyl, n-C12:0) + Phosphate  (cytosol)

7. Phosphatidylserine syntase (n-C12:0), EC 2.7.8.8
   CDP-1,2-didodecanoylglycerol + L-Serine => CMP + H+ + Phosphatidylserine (didodecanoyl, n-C12:0)  (cytosol)

8. Phosphatidylserine decarboxylase (n-C12:0), EC 4.1.1.65
   H+ + Phosphatidylserine (didodecanoyl, n-C12:0) => CO2 + Phosphatidylethanolamine (didodecanoyl, n-C12:0)  (cytosol)

9. Acyl-(acyl carrier protein):phosphate acyltransferase (C14:0)
   H+ + Myristoyl-ACP (n-C14:0ACP) + Phosphate => Acyl carrier protein + Tetradecanoyl-phosphate (n-C14:0)  (cytosol)
   Genes: WP_035028481.1

10. Acyl-phosphate:glycerol-3-phosphate acyltransferase (C14:0)
   Glycerol 3-phosphate + Tetradecanoyl-phosphate (n-C14:0) => 1-tetradecanoyl-sn-glycerol 3-phosphate + H+ + Phosphate  (cytosol)
   Genes: WP_084683620.1

11. 1-tetradecanoyl-sn-glycerol 3-phosphate O-acyltransferase (n-C14:0), EC 2.3.1.51
   1-tetradecanoyl-sn-glycerol 3-phosphate + Myristoyl-ACP (n-C14:0ACP) => Acyl carrier protein + 1,2-ditetradecanoyl-sn-glycerol 3-phosphate  (cytosol)

12. CDP-diacylglycerol synthetase (n-C14:0), EC 2.7.7.41
   CTP + H+ + 1,2-ditetradecanoyl-sn-glycerol 3-phosphate => CDP-1,2-ditetradecanoylglycerol + Diphosphate  (cytosol)
   Genes: WP_035029133.1

13. Phosphatidylglycerol synthase (n-C14:0)
   CDP-1,2-ditetradecanoylglycerol + Glycerol 3-phosphate => CMP + H+ + Phosphatidylglycerophosphate (ditetradecanoyl, n-C14:0)  (cytosol)
   Genes: WP_035027835.1

14. Phosphatidylglycerol phosphate phosphatase (n-C14:0)
   H2O + Phosphatidylglycerophosphate (ditetradecanoyl, n-C14:0) => Phosphatidylglycerol (ditetradecanoyl, n-C14:0) + Phosphate  (cytosol)

15. Phosphatidylserine syntase (n-C14:0)
   CDP-1,2-ditetradecanoylglycerol + L-Serine => CMP + H+ + Phosphatidylserine (ditetradecanoyl, n-C14:0)  (cytosol)

16. Phosphatidylserine decarboxylase (n-C14:0)
   H+ + Phosphatidylserine (ditetradecanoyl, n-C14:0) => CO2 + Phosphatidylethanolamine (ditetradecanoyl, n-C14:0)  (cytosol)

17. Acyl-(acyl carrier protein):phosphate acyltransferase (C14:1)
   H+ + Phosphate + Cis-tetradec-7-enoyl-[acyl-carrier protein] (n-C14:1) => Acyl carrier protein + Tetradecanoyl-phosphate (n-C14:1)  (cytosol)
   Genes: WP_035028481.1

18. Acylphosphatase (C14:1)
   H2O + Tetradecanoyl-phosphate (n-C14:1) => 2 H+ + Phosphate + Tetradecenoate (n-C14:1)  (cytosol)

19. 2-acyl-glycerophospho-ethanolamine acyltransferase (n-C14:1)
   2-Acyl-sn-glycero-3-phosphoethanolamine (n-C14:1) + ATP + Tetradecenoate (n-C14:1) => AMP + Phosphatidylethanolamine (ditetradec-7-enoyl, n-C14:1) + Diphosphate  (cytosol)

20. Acyl-(acyl carrier protein):phosphate acyltransferase (C16:0)
   H+ + Palmitoyl-ACP (n-C16:0ACP) + Phosphate => Acyl carrier protein + Hexadecanoyl-phosphate (n-C16:0)  (cytosol)
   Genes: WP_035028481.1

21. Acyl-phosphate:glycerol-3-phosphate acyltransferase (C16:0)
   Glycerol 3-phosphate + Hexadecanoyl-phosphate (n-C16:0) => 1-hexadecanoyl-sn-glycerol 3-phosphate + H+ + Phosphate  (cytosol)
   Genes: WP_084683620.1

22. 1-hexadecanoyl-sn-glycerol 3-phosphate O-acyltransferase (n-C16:0), EC 2.3.1.51
   1-hexadecanoyl-sn-glycerol 3-phosphate + Palmitoyl-ACP (n-C16:0ACP) => Acyl carrier protein + 1,2-dihexadecanoyl-sn-glycerol 3-phosphate  (cytosol)

23. CDP-diacylglycerol synthetase (n-C16:0), EC 2.7.7.41
   CTP + H+ + 1,2-dihexadecanoyl-sn-glycerol 3-phosphate => CDP-1,2-dihexadecanoylglycerol + Diphosphate  (cytosol)
   Genes: WP_035029133.1

24. CDPPT160
   CDP-1,2-dihexadecanoylglycerol + Myo-Inositol => CMP + H+ + Phosphatidyl 1D myo inositol  (cytosol)

25. Phosphatidylglycerol synthase (n-C16:0), EC 2.7.8.5
   CDP-1,2-dihexadecanoylglycerol + Glycerol 3-phosphate => CMP + H+ + Phosphatidylglycerophosphate (dihexadecanoyl, n-C16:0)  (cytosol)
   Genes: WP_035027835.1

26. Phosphatidylglycerol phosphate phosphatase (n-C16:0), EC 3.1.3.27
   H2O + Phosphatidylglycerophosphate (dihexadecanoyl, n-C16:0) => Phosphatidylglycerol (dihexadecanoyl, n-C16:0) + Phosphate  (cytosol)

27. Phosphatidylserine syntase (n-C16:0), EC 2.7.8.8
   CDP-1,2-dihexadecanoylglycerol + L-Serine => CMP + H+ + Phosphatidylserine (dihexadecanoyl, n-C16:0)  (cytosol)

28. Phosphatidylserine decarboxylase (n-C16:0), EC 4.1.1.65
   H+ + Phosphatidylserine (dihexadecanoyl, n-C16:0) => CO2 + Phosphatidylethanolamine (dihexadecanoyl, n-C16:0)  (cytosol)

29. Acyl-(acyl carrier protein):phosphate acyltransferase (C16:1)
   H+ + Cis-hexadec-9-enoyl-[acyl-carrier protein] (n-C16:1) + Phosphate => Acyl carrier protein + Hexadecanoyl-phosphate (n-C16:1)  (cytosol)
   Genes: WP_035028481.1

30. Acyl-phosphate:glycerol-3-phosphate acyltransferase (C16:1)
   Glycerol 3-phosphate + Hexadecanoyl-phosphate (n-C16:1) => 1-hexadec-9-enoyl-sn-glycerol 3-phosphate + H+ + Phosphate  (cytosol)
   Genes: WP_084683620.1

31. 1-hexadec-7-enoyl-sn-glycerol 3-phosphate O-acyltransferase (n-C16:1), EC 2.3.1.51
   1-hexadec-9-enoyl-sn-glycerol 3-phosphate + Cis-hexadec-9-enoyl-[acyl-carrier protein] (n-C16:1) => Acyl carrier protein + 1,2-dihexadec-9-enoyl-sn-glycerol 3-phosphate  (cytosol)

32. CDP-diacylglycerol synthetase (n-C16:1), EC 2.7.7.41
   CTP + H+ + 1,2-dihexadec-9-enoyl-sn-glycerol 3-phosphate => CDP-1,2-dihexadec-9-enoylglycerol + Diphosphate  (cytosol)
   Genes: WP_035029133.1

33. Phosphatidylglycerol synthase (n-C16:1), EC 2.7.8.5
   CDP-1,2-dihexadec-9-enoylglycerol + Glycerol 3-phosphate => CMP + H+ + Phosphatidylglycerophosphate (dihexadec-9-enoyl, n-C16:1)  (cytosol)
   Genes: WP_035027835.1

34. Phosphatidylglycerol phosphate phosphatase (n-C16:1), EC 3.1.3.27
   H2O + Phosphatidylglycerophosphate (dihexadec-9-enoyl, n-C16:1) => Phosphatidylglycerol (dihexadec-9-enoyl, n-C16:1) + Phosphate  (cytosol)

35. Phosphatidylserine syntase (n-C16:1), EC 2.7.8.8
   CDP-1,2-dihexadec-9-enoylglycerol + L-Serine => CMP + H+ + Phosphatidylserine (dihexadec-9-enoyl, n-C16:1)  (cytosol)

36. Phosphatidylserine decarboxylase (n-C16:1), EC 4.1.1.65
   H+ + Phosphatidylserine (dihexadec-9-enoyl, n-C16:1) => CO2 + Phosphatidylethanolamine (dihexadec-9enoyl, n-C16:1)  (cytosol)

37. Acyl-(acyl carrier protein):phosphate acyltransferase (C18:0)
   H+ + Octadecanoyl-ACP (n-C18:0ACP) + Phosphate => Acyl carrier protein + Octadecanoyl-phosphate (n-C18:0)  (cytosol)
   Genes: WP_035028481.1

38. Acyl-phosphate:glycerol-3-phosphate acyltransferase (C18:0)
   Glycerol 3-phosphate + Octadecanoyl-phosphate (n-C18:0) => 1-octadecanoyl-sn-glycerol 3-phosphate + H+ + Phosphate  (cytosol)
   Genes: WP_084683620.1

39. 1-octadecanoyl-sn-glycerol 3-phosphate O-acyltransferase (n-C18:0), EC 2.3.1.51
   1-octadecanoyl-sn-glycerol 3-phosphate + Octadecanoyl-ACP (n-C18:0ACP) => Acyl carrier protein + 1,2-dioctadecanoyl-sn-glycerol 3-phosphate  (cytosol)

40. CDP-diacylglycerol synthetase (n-C18:0), EC 2.7.7.41
   CTP + H+ + 1,2-dioctadecanoyl-sn-glycerol 3-phosphate => CDP-1,2-dioctadecanoylglycerol + Diphosphate  (cytosol)
   Genes: WP_035029133.1

41. Phosphatidylglycerol synthase (n-C18:0), EC 2.7.8.5
   CDP-1,2-dioctadecanoylglycerol + Glycerol 3-phosphate => CMP + H+ + Phosphatidylglycerophosphate (dioctadecanoyl, n-C18:0)  (cytosol)
   Genes: WP_035027835.1

42. Phosphatidylglycerol phosphate phosphatase (n-C18:0), EC 3.1.3.27
   H2O + Phosphatidylglycerophosphate (dioctadecanoyl, n-C18:0) => Phosphatidylglycerol (dioctadecanoyl, n-C18:0) + Phosphate  (cytosol)

43. Phosphatidylserine syntase (n-C18:0), EC 2.7.8.8
   CDP-1,2-dioctadecanoylglycerol + L-Serine => CMP + H+ + Phosphatidylserine (dioctadecanoyl, n-C18:0)  (cytosol)

44. Phosphatidylserine decarboxylase (n-C18:0), EC 4.1.1.65
   H+ + Phosphatidylserine (dioctadecanoyl, n-C18:0) => CO2 + Phosphatidylethanolamine (dioctadecanoyl, n-C18:0)  (cytosol)

45. Acyl-(acyl carrier protein):phosphate acyltransferase (C18:1)
   H+ + Cis-octadec-11-enoyl-[acyl-carrier protein] (n-C18:1) + Phosphate => Acyl carrier protein + Octadecanoyl-phosphate (n-C18:1)  (cytosol)
   Genes: WP_035028481.1

46. Acyl-phosphate:glycerol-3-phosphate acyltransferase (C18:1)
   Glycerol 3-phosphate + Octadecanoyl-phosphate (n-C18:1) => 1-octadec-11-enoyl-sn-glycerol 3-phosphate + H+ + Phosphate  (cytosol)
   Genes: WP_084683620.1

47. 1-octadec-7-enoyl-sn-glycerol 3-phosphate O-acyltransferase (n-C18:1), EC 2.3.1.51
   1-octadec-11-enoyl-sn-glycerol 3-phosphate + Cis-octadec-11-enoyl-[acyl-carrier protein] (n-C18:1) => Acyl carrier protein + 1,2-dioctadec-11-enoyl-sn-glycerol 3-phosphate  (cytosol)

48. CDP-diacylglycerol synthetase (n-C18:1), EC 2.7.7.41
   CTP + H+ + 1,2-dioctadec-11-enoyl-sn-glycerol 3-phosphate => CDP-1,2-dioctadec-11-enoylglycerol + Diphosphate  (cytosol)
   Genes: WP_035029133.1

49. Phosphatidylglycerol synthase (n-C18:1), EC 2.7.8.5
   CDP-1,2-dioctadec-11-enoylglycerol + Glycerol 3-phosphate => CMP + H+ + Phosphatidylglycerophosphate (dioctadec-11-enoyl, n-C18:1)  (cytosol)
   Genes: WP_035027835.1

50. Phosphatidylglycerol phosphate phosphatase (n-C18:1), EC 3.1.3.27
   H2O + Phosphatidylglycerophosphate (dioctadec-11-enoyl, n-C18:1) => Phosphatidylglycerol (dioctadec-11-enoyl, n-C18:1) + Phosphate  (cytosol)

51. Diacylglycerol kinase (n-C12:0)
   1,2-Diacyl-sn-glycerol (didodecanoyl, n-C12:0) + ATP => ADP + H+ + 1,2-didodecanoyl-sn-glycerol 3-phosphate  (cytosol)
   Genes: WP_035028070.1 or WP_084683616.1

52. Diacylglycerol kinase (n-C14:0)
   1,2-Diacyl-sn-glycerol (ditetradecanoyl, n-C14:0) + ATP => ADP + H+ + 1,2-ditetradecanoyl-sn-glycerol 3-phosphate  (cytosol)
   Genes: WP_035028070.1 or WP_084683616.1

53. Diacylglycerol kinase (n-C14:1)
   1,2-Diacyl-sn-glycerol (ditetradec-7-enoyl, n-C14:1) + ATP => ADP + H+ + 1,2-ditetradec-7-enoyl-sn-glycerol 3-phosphate  (cytosol)
   Genes: WP_084683616.1

54. Diacylglycerol kinase (n-C16:0), EC 2.7.1.107
   1,2-Diacyl-sn-glycerol (dihexadecanoyl, n-C16:0) + ATP => ADP + H+ + 1,2-dihexadecanoyl-sn-glycerol 3-phosphate  (cytosol)
   Genes: WP_035028070.1 or WP_084683616.1

55. Diacylglycerol kinase (n-C16:1)
   1,2-Diacyl-sn-glycerol (dihexadec-9-enoyl, n-C16:1) + ATP => ADP + H+ + 1,2-dihexadec-9-enoyl-sn-glycerol 3-phosphate  (cytosol)
   Genes: WP_035028070.1 or WP_084683616.1

56. Diacylglycerol kinase (n-C18:0)
   1,2-Diacyl-sn-glycerol (dioctadecanoyl, n-C18:0) + ATP => ADP + H+ + 1,2-dioctadecanoyl-sn-glycerol 3-phosphate  (cytosol)
   Genes: WP_035028070.1 or WP_084683616.1

57. Lysophospholipase L2 (2-acylglycerophosphotidate, n-C12:0), EC 3.1.1.5
   2-dodecanoyl-sn-glycerol 3-phosphate + H2O => Dodecanoate (n-C12:0) + Glycerol 3-phosphate + 2 H+  (cytosol)

58. Glycerol-3-phosphate acyltransferase (C12:0), EC 2.3.1.15
   Dodecanoyl-ACP (n-C12:0ACP) + Glycerol 3-phosphate => 1-dodecanoyl-sn-glycerol 3-phosphate + Acyl carrier protein  (cytosol)
   Genes: WP_035028481.1

59. Glycerol-3-phosphate acyltransferase (C14:0), EC 2.3.1.15
   Glycerol 3-phosphate + Myristoyl-ACP (n-C14:0ACP) => 1-tetradecanoyl-sn-glycerol 3-phosphate + Acyl carrier protein  (cytosol)
   Genes: WP_035028481.1

60. Glycerol-3-phosphate acyltransferase (C16:0), EC 2.3.1.15
   Glycerol 3-phosphate + Palmitoyl-ACP (n-C16:0ACP) => 1-hexadecanoyl-sn-glycerol 3-phosphate + Acyl carrier protein  (cytosol)
   Genes: WP_035028481.1 or WP_084683620.1

61. Glycerol-3-phosphate acyltransferase (C16:1), EC 2.3.1.15
   Glycerol 3-phosphate + Cis-hexadec-9-enoyl-[acyl-carrier protein] (n-C16:1) => 1-hexadec-9-enoyl-sn-glycerol 3-phosphate + Acyl carrier protein  (cytosol)
   Genes: WP_035028481.1 or WP_084683620.1

62. Glycerol-3-phosphate acyltransferase (C18:0), EC 2.3.1.15
   Glycerol 3-phosphate + Octadecanoyl-ACP (n-C18:0ACP) => 1-octadecanoyl-sn-glycerol 3-phosphate + Acyl carrier protein  (cytosol)
   Genes: WP_035028481.1 or WP_084683620.1

63. Glycerol-3-phosphate acyltransferase (C18:1), EC 2.3.1.15
   Glycerol 3-phosphate + Cis-octadec-11-enoyl-[acyl-carrier protein] (n-C18:1) => 1-octadec-11-enoyl-sn-glycerol 3-phosphate + Acyl carrier protein  (cytosol)
   Genes: WP_035028481.1 or WP_084683620.1

64. Glycerol-3-phosphate dehydrogenase (NAD), EC 1.1.1.94
   Glycerol 3-phosphate + NAD+ <=> Dihydroxyacetone phosphate + H+ + NADH  (cytosol)
   Genes: WP_035029923.1

65. Glycerol 3 phosphate dehydrogenase  menaquinone 7
   Glycerol 3-phosphate + Menaquinone 7 => Dihydroxyacetone phosphate + Menaquinol 7  (cytosol)
   Genes: WP_035027389.1

66. Lysophospholipase L2 (2-acylglycerophosphotidate, n-C14:0), EC 3.1.1.5
   2-tetradecanoyl-sn-glycerol 3-phosphate + H2O => Glycerol 3-phosphate + 2 H+ + Tetradecanoate (n-C14:0)  (cytosol)

67. Lysophospholipase L2 (2-acylglycerophosphotidate, n-C16:0), EC 3.1.1.5
   2-hexadecanoyl-sn-glycerol 3-phosphate + H2O => Glycerol 3-phosphate + 2 H+ + Hexadecanoate (n-C16:0)  (cytosol)

68. Lysophospholipase L2 (2-acylglycerophosphotidate, n-C16:1)
   2-hexadec-9-enoyl-sn-glycerol 3-phosphate + H2O => Glycerol 3-phosphate + 2 H+ + Hexadecenoate (n-C16:1)  (cytosol)

69. Lysophospholipase L2 (2-acylglycerophosphotidate, n-C18:0), EC 3.1.1.5
   2-octadecanoyl-sn-glycerol 3-phosphate + H2O => Glycerol 3-phosphate + 2 H+ + Octadecanoate (n-C18:0)  (cytosol)

70. Lysophospholipase L2 (2-acylglycerophosphoethanolamine, n-C12:0)
   2-Acyl-sn-glycero-3-phosphoethanolamine (n-C12:0) + H2O => Dodecanoate (n-C12:0) + Sn-Glycero-3-phosphoethanolamine + H+  (cytosol)

71. Glycerophosphodiester phosphodiesterase (Glycerophosphoethanolamine), EC 3.1.4.46
   Sn-Glycero-3-phosphoethanolamine + H2O => Ethanolamine + Glycerol 3-phosphate + H+  (cytosol)
   Genes: WP_035032673.1

72. Lysophospholipase L2 (2-acylglycerophosphoethanolamine, n-C14:0)
   2-Acyl-sn-glycero-3-phosphoethanolamine (n-C14:0) + H2O => Sn-Glycero-3-phosphoethanolamine + H+ + Tetradecanoate (n-C14:0)  (cytosol)

73. Lysophospholipase L2 (2-acylglycerophosphoethanolamine, n-C16:0), EC 3.1.1.5
   2-Acyl-sn-glycero-3-phosphoethanolamine (n-C16:0) + H2O => Sn-Glycero-3-phosphoethanolamine + H+ + Hexadecanoate (n-C16:0)  (cytosol)

74. Lysophospholipase L2 (2-acylglycerophosphoethanolamine, n-C16:1)
   2-Acyl-sn-glycero-3-phosphoethanolamine (n-C16:1) + H2O => Sn-Glycero-3-phosphoethanolamine + H+ + Hexadecenoate (n-C16:1)  (cytosol)

75. Lysophospholipase L2 (2-acylglycerophosphoethanolamine, n-C18:0), EC 3.1.1.5
   2-Acyl-sn-glycero-3-phosphoethanolamine (n-C18:0) + H2O => Sn-Glycero-3-phosphoethanolamine + H+ + Octadecanoate (n-C18:0)  (cytosol)

76. Lysophospholipase L2 (2-acylglycerophosphoglycerol, n-C18:1)
   2-Acyl-sn-glycero-3-phosphoglycerol (n-C18:1) + H2O => Glycerophosphoglycerol + H+ + Octadecenoate (n-C18:1)  (cytosol)

77. Glycerophosphodiester phosphodiesterase (Glycerophosphoglycerol), EC 3.1.4.46
   Glycerophosphoglycerol + H2O => Glycerol + Glycerol 3-phosphate + H+  (cytosol)
   Genes: WP_035032673.1

78. 2-acyl-glycerophospho-ethanolamine acyltransferase (n-C18:1)
   2-Acyl-sn-glycero-3-phosphoethanolamine (n-C18:1) + ATP + Octadecenoate (n-C18:1) => AMP + Phosphatidylethanolamine (dioctadec-11-enoyl, n-C18:1) + Diphosphate  (cytosol)

79. Phosphatidate phosphatase (periplasmic, n-C14:1)
   H2O + 1,2-ditetradec-7-enoyl-sn-glycerol 3-phosphate => 1,2-Diacyl-sn-glycerol (ditetradec-7-enoyl, n-C14:1) + Phosphate  (periplasm)

80. Phosphatidylglycerol phosphate phosphatase (periplasm, n-C14:0), EC 3.1.3.27
   H2O + Phosphatidylglycerophosphate (didodecanoyl, n-C12:0) => Phosphatidylglycerol (didodecanoyl, n-C12:0) + Phosphate  (periplasm)

81. Cardiolipin synthase (periplasmic, n-C12:0)
   2 Phosphatidylglycerol (didodecanoyl, n-C12:0) <=> Cardiolipin (tetradodecanoyl, n-C12:0) + Glycerol  (periplasm)

82. Cardiolipin hydrolase (periplasm, n-C12:0)
   Cardiolipin (tetradodecanoyl, n-C12:0) + H2O => H+ + 1,2-didodecanoyl-sn-glycerol 3-phosphate + Phosphatidylglycerol (didodecanoyl, n-C12:0)  (periplasm)

83. Phosphatidate phosphatase (periplasmic, n-C12:0)
   H2O + 1,2-didodecanoyl-sn-glycerol 3-phosphate => 1,2-Diacyl-sn-glycerol (didodecanoyl, n-C12:0) + Phosphate  (periplasm)

84. Phospholipase A1 (phosphatidate, n-C12:0) (periplasm), EC 3.1.1.32
   H2O + 1,2-didodecanoyl-sn-glycerol 3-phosphate => 2-dodecanoyl-sn-glycerol 3-phosphate + Dodecanoate (n-C12:0)  (periplasm)

85. Cardiolipin synthase (periplasmic, n-C14:0)
   2 Phosphatidylglycerol (ditetradecanoyl, n-C14:0) <=> Cardiolipin (tetratetradecanoyl, n-C14:0) + Glycerol  (periplasm)

86. Cardiolipin hydrolase (periplasm, n-C14:0)
   Cardiolipin (tetratetradecanoyl, n-C14:0) + H2O => H+ + 1,2-ditetradecanoyl-sn-glycerol 3-phosphate + Phosphatidylglycerol (ditetradecanoyl, n-C14:0)  (periplasm)

87. Phosphatidate phosphatase (periplasmic, n-C14:0)
   H2O + 1,2-ditetradecanoyl-sn-glycerol 3-phosphate => 1,2-Diacyl-sn-glycerol (ditetradecanoyl, n-C14:0) + Phosphate  (periplasm)

88. Phospholipase A1 (phosphatidate, n-C14:0) (periplasm), EC 3.1.1.32
   H2O + 1,2-ditetradecanoyl-sn-glycerol 3-phosphate => 2-tetradecanoyl-sn-glycerol 3-phosphate + Tetradecanoate (n-C14:0)  (periplasm)

89. Cardiolipin synthase (periplasmic, n-C16:0)
   2 Phosphatidylglycerol (dihexadecanoyl, n-C16:0) <=> Cardiolipin (tetrahexadecanoyl, n-C16:0) + Glycerol  (periplasm)

90. Cardiolipin hydrolase (periplasm, n-C16:0)
   Cardiolipin (tetrahexadecanoyl, n-C16:0) + H2O => H+ + 1,2-dihexadecanoyl-sn-glycerol 3-phosphate + Phosphatidylglycerol (dihexadecanoyl, n-C16:0)  (periplasm)

91. Phosphatidate phosphatase (periplasmic, n-C16:0), EC 3.1.3.4
   H2O + 1,2-dihexadecanoyl-sn-glycerol 3-phosphate => 1,2-Diacyl-sn-glycerol (dihexadecanoyl, n-C16:0) + Phosphate  (periplasm)

92. Phospholipase A1 (phosphatidate, n-C16:0) (periplasm), EC 3.1.1.32
   H2O + 1,2-dihexadecanoyl-sn-glycerol 3-phosphate => 2-hexadecanoyl-sn-glycerol 3-phosphate + Hexadecanoate (n-C16:0)  (periplasm)

93. Cardiolipin synthase (periplasmic, n-C16:1)
   2 Phosphatidylglycerol (dihexadec-9-enoyl, n-C16:1) <=> Cardiolipin (tetrahexadec-9-enoyl, n-C16:1) + Glycerol  (periplasm)

94. Cardiolipin hydrolase (periplasm, n-C16:1)
   Cardiolipin (tetrahexadec-9-enoyl, n-C16:1) + H2O => H+ + 1,2-dihexadec-9-enoyl-sn-glycerol 3-phosphate + Phosphatidylglycerol (dihexadec-9-enoyl, n-C16:1)  (periplasm)

95. Phosphatidate phosphatase (periplasmic, n-C16:1)
   H2O + 1,2-dihexadec-9-enoyl-sn-glycerol 3-phosphate => 1,2-Diacyl-sn-glycerol (dihexadec-9-enoyl, n-C16:1) + Phosphate  (periplasm)

96. Phospholipase A1 (phosphatidate, n-C16:1) (periplasm)
   H2O + 1,2-dihexadec-9-enoyl-sn-glycerol 3-phosphate => 2-hexadec-9-enoyl-sn-glycerol 3-phosphate + Hexadecenoate (n-C16:1)  (periplasm)

97. Cardiolipin synthase (periplasmic, n-C18:0)
   2 Phosphatidylglycerol (dioctadecanoyl, n-C18:0) <=> Cardiolipin (tetraoctadecanoyl, n-C18:0) + Glycerol  (periplasm)

98. Cardiolipin hydrolase (periplasm, n-C18:0)
   Cardiolipin (tetraoctadecanoyl, n-C18:0) + H2O => H+ + 1,2-dioctadecanoyl-sn-glycerol 3-phosphate + Phosphatidylglycerol (dioctadecanoyl, n-C18:0)  (periplasm)

99. Phosphatidate phosphatase (periplasmic, n-C18:0)
   H2O + 1,2-dioctadecanoyl-sn-glycerol 3-phosphate => 1,2-Diacyl-sn-glycerol (dioctadecanoyl, n-C18:0) + Phosphate  (periplasm)

100. Phospholipase A1 (phosphatidate, n-C18:0) (periplasm), EC 3.1.1.32
   H2O + 1,2-dioctadecanoyl-sn-glycerol 3-phosphate => 2-octadecanoyl-sn-glycerol 3-phosphate + Octadecanoate (n-C18:0)  (periplasm)

101. Phosphatidylglycerol phosphate phosphatase (periplasm, n-C14:0)
   H2O + Phosphatidylglycerophosphate (ditetradecanoyl, n-C14:0) => Phosphatidylglycerol (ditetradecanoyl, n-C14:0) + Phosphate  (periplasm)

102. Phosphatidylglycerol phosphate phosphatase (periplasm, n-C16:0), EC 3.1.3.27
   H2O + Phosphatidylglycerophosphate (dihexadecanoyl, n-C16:0) => Phosphatidylglycerol (dihexadecanoyl, n-C16:0) + Phosphate  (periplasm)

103. Phosphatidylglycerol phosphate phosphatase (periplasm, n-C16:1), EC 3.1.3.27
   H2O + Phosphatidylglycerophosphate (dihexadec-9-enoyl, n-C16:1) => Phosphatidylglycerol (dihexadec-9-enoyl, n-C16:1) + Phosphate  (periplasm)

104. Phosphatidylglycerol phosphate phosphatase (periplasm, n-C18:0), EC 3.1.3.27
   H2O + Phosphatidylglycerophosphate (dioctadecanoyl, n-C18:0) => Phosphatidylglycerol (dioctadecanoyl, n-C18:0) + Phosphate  (periplasm)

105. Phosphatidylglycerol phosphate phosphatase (periplasm, n-C18:1), EC 3.1.3.27
   H2O + Phosphatidylglycerophosphate (dioctadec-11-enoyl, n-C18:1) => Phosphatidylglycerol (dioctadec-11-enoyl, n-C18:1) + Phosphate  (periplasm)

106. Phospholipase A1 (phosphatidylglycerol, n-C18:1) (periplasm)
   H2O + Phosphatidylglycerol (dioctadec-11-enoyl, n-C18:1) => 2-Acyl-sn-glycero-3-phosphoglycerol (n-C18:1) + H+ + Octadecenoate (n-C18:1)  (periplasm)

107. Phospholipase A1 (phosphatidylethanolamine, n-C12:0) (periplasm)
   H2O + Phosphatidylethanolamine (didodecanoyl, n-C12:0) => 2-Acyl-sn-glycero-3-phosphoethanolamine (n-C12:0) + Dodecanoate (n-C12:0) + H+  (periplasm)

108. Phospholipase A1 (phosphatidylethanolamine, n-C14:0) (periplasm)
   H2O + Phosphatidylethanolamine (ditetradecanoyl, n-C14:0) => 2-Acyl-sn-glycero-3-phosphoethanolamine (n-C14:0) + H+ + Tetradecanoate (n-C14:0)  (periplasm)

109. Phospholipase A1 (phosphatidylethanolamine, n-C14:1) (periplasm)
   H2O + Phosphatidylethanolamine (ditetradec-7-enoyl, n-C14:1) => 2-Acyl-sn-glycero-3-phosphoethanolamine (n-C14:1) + H+ + Tetradecenoate (n-C14:1)  (periplasm)

110. Phospholipase A1 (phosphatidylethanolamine, n-C16:0) (periplasm), EC 3.1.1.32
   H2O + Phosphatidylethanolamine (dihexadecanoyl, n-C16:0) => 2-Acyl-sn-glycero-3-phosphoethanolamine (n-C16:0) + H+ + Hexadecanoate (n-C16:0)  (periplasm)

111. Phospholipase A1 (phosphatidylethanolamine, n-C16:1) (periplasm)
   H2O + Phosphatidylethanolamine (dihexadec-9enoyl, n-C16:1) => 2-Acyl-sn-glycero-3-phosphoethanolamine (n-C16:1) + H+ + Hexadecenoate (n-C16:1)  (periplasm)

112. Phospholipase A1 (phosphatidylethanolamine, n-C18:0) (periplasm), EC 3.1.1.32
   H2O + Phosphatidylethanolamine (dioctadecanoyl, n-C18:0) => 2-Acyl-sn-glycero-3-phosphoethanolamine (n-C18:0) + H+ + Octadecanoate (n-C18:0)  (periplasm)

113. Phospholipase A1 (phosphatidylethanolamine, n-C18:1) (periplasm)
   H2O + Phosphatidylethanolamine (dioctadec-11-enoyl, n-C18:1) => 2-Acyl-sn-glycero-3-phosphoethanolamine (n-C18:1) + H+ + Octadecenoate (n-C18:1)  (periplasm)